A KEGG organism pathway
Organism: Erythrobacter sp. THAF29 (Prokaryotes > Bacteria > Alphaproteobacteria > Erythrobacter)
The steps and any description are KEGG's general ones. This genome's genes are matched to them by orthology.

Genes:
- nth1 (FIU90_00040): Endonuclease III [K10773; EC 3.2.2.-, 4.2.99.18]
- pdg (FIU90_03600): Ultraviolet N-glycosylase/AP lyase [K10773; EC 3.2.2.-, 4.2.99.18]
- nth2 (FIU90_03605): Endonuclease III [K10773; EC 3.2.2.-, 4.2.99.18]
- ung (FIU90_03180): Uracil-DNA glycosylase [K03648; EC 3.2.2.27]
- mutY (FIU90_12430): A/G-specific adenine glycosylase [K03575; EC 3.2.2.31]
- mutM (FIU90_15585): Formamidopyrimidine-DNA glycosylase [K10563; EC 3.2.2.23, 4.2.99.18]
- alkA (FIU90_05835): DNA-3-methyladenine glycosylase 2 [K01247; EC 3.2.2.21]
- FIU90_09380: Uracil DNA glycosylase superfamily protein [K21929; EC 3.2.2.27]
- FIU90_10905: hypothetical protein [K21929; EC 3.2.2.27]
- xthA1 (FIU90_02390): Exodeoxyribonuclease III [K01142; EC 3.1.11.2]
- xthA2 (FIU90_03360): Exodeoxyribonuclease III [K01142; EC 3.1.11.2]
- polA (FIU90_00890): DNA polymerase I [K02335; EC 2.7.7.7]
- recJ (FIU90_09430): Single-stranded-DNA-specific exonuclease RecJ [K07462; EC 3.1.-.-]
- ligA (FIU90_11160): DNA ligase [K01972; EC 6.5.1.2]

The pathway described above: Base excision repair - Erythrobacter sp. THAF29
KEGG pathway erf03410
Class: Genetic Information Processing > Replication and repair
